MapMan bin: RNA processing > pre-mRNA splicing > U2-type-intron-specific major spliceosome > U1 small nuclear ribonucleoprotein particle (snRNP) > pre-mRNA splicing regulator (DDX5)
Species: Aquilegia oxysepala
Database: MapMan bin assignment (PLAZA 5.0)
Identifier: 16.2.1.1.4
Parent bin: RNA processing > pre-mRNA splicing > U2-type-intron-specific major spliceosome > U1 small nuclear ribonucleoprotein particle (snRNP)

Genes assigned to this bin (2):
- Aqoxy5G03774
- Aqoxy7G01221
